Pathway: Other glycan degradation - Phlebotomus papatasi
KEGG pathway ppap00511
Organism: Phlebotomus papatasi (Eukaryotes > Animals > Insects > Diptera)
The steps and any description are KEGG's general ones. This genome's genes are matched to them by orthology.
Only part of this genome's gene assignments is listed here.
Class: Metabolism > Glycan biosynthesis and metabolism

Genes
* alpha-Man-IIb (129806071): alpha-mannosidase [K01191; EC 3.2.1.24]
* beta-Man (129800026): beta-mannosidase [K01192; EC 3.2.1.25]
* 129809909: glucosylceramidase [K01201; EC 3.2.1.45]
* ENGase (129807696): mannosyl-glycoprotein endo-beta-N-acetylglucosaminidase [K01227; EC 3.2.1.96]
* 129803132: N4-(beta-N-acetylglucosaminyl)-L-asparaginase [K01444; EC 3.5.1.26]
* 129805848: beta-galactosidase-like isoform X1 [K12309; EC 3.2.1.23]
* LManII (129808300): lysosomal alpha-mannosidase [K12311; EC 3.2.1.24]
* 129804899: chitooligosaccharidolytic beta-N-acetylglucosaminidase-like [K12373; EC 3.2.1.52]
* 129806333: hexosaminidase [K14459; EC 3.2.1.52]
* 129807041: non-lysosomal glucosylceramidase [K17108; EC 3.2.1.45]
* 129804896: beta-hexosaminidase Fdl [K20730; EC 3.2.1.52]
